Phenylalanine metabolism - Akkermansia biwaensis
KEGG pathway abiw00360
Organism: Akkermansia biwaensis (Prokaryotes > Bacteria > Verrucomicrobiota > Akkermansia)
The steps and any description are KEGG's general ones. This genome's genes are matched to them by orthology.
Class: Metabolism > Amino acid metabolism

Reactions
Phenylpyruvate <=> L-Phenylalanine. L-Phenylalanine + 2-Oxoglutarate <=> Phenylpyruvate + L-Glutamate (R00694, EC 2.6.1.1, 2.6.1.9). Catalysed by aspartate aminotransferase: aspC (Abiwalacus_01510); histidinol-phosphate aminotransferase: hisC2 (Abiwalacus_21340).
